Organism: Lactobacillus acetotolerans. Proteins placed by automatic annotation (unreviewed entries).

Sub-pathway: 5-phospho-alpha-D-ribose 1-diphosphate from D-ribose 5-phosphate (route I)
Step 1 of 1: ribose-phosphate diphosphokinase (EC 2.7.6.1). Genes: prs (LBAT_0265, A0A0D6A1W4)
  D-ribose 5-phosphate + ATP = 5-phospho-alpha-D-ribose 1-diphosphate + AMP + H(+) [RHEA:15609]

Pathway: 5-phospho-alpha-D-ribose 1-diphosphate biosynthesis (metabolic intermediate biosynthesis) in Lactobacillus acetotolerans.
